Organism: Colwellia demingiae. Proteins placed by automatic annotation (unreviewed entries).

Member: preQ1 synthase (EC 1.7.1.13). Genes: queF (ESZ36_12120, A0A5C6QH87)
  7-aminomethyl-7-carbaguanine + 2 NADP(+) = 7-cyano-7-carbaguanine + 2 NADPH + 3 H(+) [RHEA:13409]
Member: tRNA-guanosine(34) preQ1 transglycosylase (EC 2.4.2.29). Genes: tgt (ESZ36_07805, A0A5C6QM47)
  7-aminomethyl-7-carbaguanine + guanosine(34) in tRNA = 7-aminomethyl-7-carbaguanosine(34) in tRNA + guanine [RHEA:24104]
Member: S-adenosylmethionine:tRNA ribosyltransferase-isomerase (EC 2.4.99.17). Genes: queA (ESZ36_07810, A0A5C6QMA9)
  7-aminomethyl-7-carbaguanosine(34) in tRNA + S-adenosyl-L-methionine = epoxyqueuosine(34) in tRNA + adenine + L-methionine + 2 H(+) [RHEA:32155]
Member: epoxyqueuosine reductase (EC 1.17.99.6). Genes: queG (ESZ36_16075, A0A5C6QCC3)
  epoxyqueuosine(34) in tRNA + AH2 = queuosine(34) in tRNA + A + H2O [RHEA:32159]

Pathway: tRNA-queuosine biosynthesis (trna modification) in Colwellia demingiae.
